Cell cycle organisation > germline development > central cell fertilization > regulatory factor (GLAUCE)
Salvia bowleyana, MapMan bin assignment (PLAZA 5.0)

Identifier: 13.7.3.1
Parent bin: Cell cycle organisation > germline development > central cell fertilization

Genes assigned to this bin (2):
- SalBow3G2979
- SalBow6G0754
